Valine, leucine and isoleucine degradation in Microvirgula aerodenitrificans DSM 15089
Subsystem of EMBL GEMs Microvirgula aerodenitrificans DSM 15089, a genome-scale metabolic model of Microvirgula aerodenitrificans DSM 15089. It holds 5 reactions and 5 genes.
The model file names no subsystems; reactions are grouped by the subsystem or pathway that their identifiers have in BiGG, VMH, KEGG or MetaCyc, so a group may be only a fragment of its pathway.

reaction | equation | compartment | EC | gene rule | PMID
3-hydroxyacyl-CoA dehydratase (3-hydroxyisobutyryl-CoA) (mitochondria) | H2O + 2-Methylprop-2-enoyl-CoA → (S)-3-Hydroxyisobutyryl-CoA | cytosol | 4.2.1.17 | - | -
2 Methylprop 2 enoyl CoA  2 Methylbut 2 enoyl CoA | H2O + Trans-2-Methylbut-2-enoyl-CoA ⇌ (S)-3-Hydroxy-2-methylbutyryl-CoA | cytosol | 4.2.1.17 | WP_028500169.1 or WP_036385950.1 | -
3 hydroxyacyl CoA dehydrogenase  2 Methylacetoacetyl CoA | Nicotinamide adenine dinucleotide + (S)-3-Hydroxy-2-methylbutyryl-CoA ⇌ H+ + Nicotinamide adenine dinucleotide - reduced + 2-Methyl-3-acetoacetyl-CoA | cytosol | 1.1.1.35 | WP_028499753.1 | -
2-Methylacetyl-CoA thiolase | Coenzyme A + 2-Methyl-3-acetoacetyl-CoA → Acetyl-CoA + Propanoyl-CoA | cytosol | 2.3.1.9 | WP_028498782.1 or WP_028499752.1 | -
2-oxoisovalerate dehydrogenase (acylating; 3-methyl-2-oxopentanoate) | (S)-3-Methyl-2-oxopentanoate + Coenzyme A + Nicotinamide adenine dinucleotide → CO2 + Nicotinamide adenine dinucleotide - reduced + 2-Methylbutanoyl-CoA | cytosol | 1.2.1.25 | - | -